A KEGG organism pathway
Organism: Cnuibacter physcomitrellae (Prokaryotes > Bacteria > Actinomycetota > Cnuibacter)
Projected from a reference pathway through KEGG orthologs, so not all of it need apply to this organism.

## Reactions
- L-Tyrosine <=> 3-(4-Hydroxyphenyl)pyruvate. L-Tyrosine + 2-Oxoglutarate <=> 3-(4-Hydroxyphenyl)pyruvate + L-Glutamate (R00734, EC 2.6.1.1, 2.6.1.9). Catalysed by aspartate aminotransferase: B5808_14085, B5808_18580; histidinol-phosphate aminotransferase: B5808_06855, B5808_18875.
- 2-Hydroxy-5-carboxymethylmuconate semialdehyde <=> 5-Carboxymethyl-2-hydroxymuconate. 2-Hydroxy-5-carboxymethylmuconate semialdehyde + NAD+ + H2O <=> 5-Carboxymethyl-2-hydroxymuconate + NADH + H+ (R04418, EC 1.2.1.60). Catalysed by 5-carboxymethyl-2-hydroxymuconic-semialdehyde dehydrogenase: B5808_00930.
- 4-Hydroxyphenylacetate => 3,4-Dihydroxyphenylacetate. 4-Hydroxyphenylacetate + Oxygen + NADH + H+ <=> 3,4-Dihydroxyphenylacetate + NAD+ + H2O (R02698, EC 1.14.14.9). Catalysed by 4-hydroxyphenylacetate 3-monooxygenase: B5808_01110.
- 2-Hydroxyhepta-2,4-dienedioate => 2,4-Dihydroxyhept-2-enedioate. 2-Hydroxyhepta-2,4-dienedioate + H2O <=> 2,4-Dihydroxyhept-2-enedioate (R06897, EC 4.2.1.-). Catalysed by 2-oxo-hept-3-ene-1,7-dioate hydratase: B5808_00920.
- 2,4-Dihydroxyhept-2-enedioate => Succinate semialdehyde. Succinate semialdehyde + Pyruvate <=> 2,4-Dihydroxyhept-2-enedioate (R01647, EC 4.1.2.52). Catalysed by 4-hydroxy-2-oxoheptanedioate aldolase: B5808_00915, B5808_00990.
- Succinate semialdehyde => Succinate. Succinate semialdehyde + NAD+ + H2O <=> Succinate + NADH + H+ (R00713, EC 1.2.1.16). Catalysed by succinate-semialdehyde dehydrogenase / glutarate-semialdehyde dehydrogenase: B5808_00975, B5808_02400, B5808_03765, B5808_17105, B5808_17115, gabD (B5808_20125).
- Succinate semialdehyde => Succinate. Succinate semialdehyde + NADP+ + H2O <=> Succinate + NADPH + H+ (R00714, EC 1.2.1.16, 1.2.1.79). Catalysed by succinate-semialdehyde dehydrogenase / glutarate-semialdehyde dehydrogenase: B5808_00975, B5808_02400, B5808_03765, B5808_17105, B5808_17115, gabD.
- 2-Oxohept-3-enedioate => 2,4-Dihydroxyhept-2-enedioate. 2-Oxohept-3-enedioate + H2O <=> 2,4-Dihydroxyhept-2-enedioate (R04132, EC 4.2.1.-). Catalysed by 2-oxo-hept-3-ene-1,7-dioate hydratase: B5808_00920.
- 3-Hydroxyphenylacetate => 3,4-Dihydroxyphenylacetate. 3-Hydroxyphenylacetate + Oxygen + NADH + H+ <=> 3,4-Dihydroxyphenylacetate + NAD+ + H2O (R03299, EC 1.14.14.9). Catalysed by 4-hydroxyphenylacetate 3-monooxygenase: B5808_01110.
- 3,4-Dihydroxyphenylethyleneglycol <=> 3,4-Dihydroxymandelaldehyde. 3,4-Dihydroxyphenylethyleneglycol + NAD+ <=> 3,4-Dihydroxymandelaldehyde + NADH + H+ (R04880, EC 1.1.1.1). Catalysed by S-(hydroxymethyl)glutathione dehydrogenase / alcohol dehydrogenase: B5808_00750; alcohol dehydrogenase, propanol-preferring: B5808_08775.

## Other genes on the map
- B5808_00950: hypothetical protein
- B5808_02235: 2-hydroxyhepta-2,4-diene-1,7-dioate isomerase

The pathway described above: Tyrosine metabolism - Cnuibacter physcomitrellae
KEGG pathway cphy00350
Class: Metabolism > Amino acid metabolism
